Gene set: MIRBASE_MIR8678
Species: Gossypium raimondii
Database: PlantGSEA
Description: Predicted targets of miR8678

Genes (5):
- Gorai.004G138000
- Gorai.006G204000
- Gorai.007G327500
- Gorai.009G331800
- Gorai.009G395700
